Organism: Gymnopilus dilepis. Proteins placed by automatic annotation (unreviewed entries).

Sub-pathway: (S)-malate from isocitrate
Step 2 of 2: malate synthase (EC 2.3.3.9). Genes: CVT26_012039 (A0A409VYC8)
  glyoxylate + acetyl-CoA + H2O = (S)-malate + CoA + H(+) [RHEA:18181]

Pathway: glyoxylate cycle (carbohydrate metabolism) in Gymnopilus dilepis.
